Glycoside Hydrolase family GH51_4
=================================

CAZy family.
Activities in Family: : α-1,2-L-arabinofuranosidase (EC 3.2.1.-); α-1,3-L-arabinofuranosidase (EC 3.2.1.-); α-L-arabinopyranosidase (EC 3.2.1.-); Arabinoxylan exo-α-1,3-L-arabinofuranosidase (EC 3.2.1.-); Xylan β-1,4-xylosidase (EC 3.2.1.37); Endo-β-1,4-glucanase (EC 3.2.1.4); α-L-fucosidase (EC 3.2.1.51); α-L-arabinofuranosidase (EC 3.2.1.55); Endo-β-1,3(4)-glucanase / lichenase-laminarinase (EC 3.2.1.6); Endo-β-1,4-xylanase (EC 3.2.1.8); Cellobiohydrolase (EC 3.2.1.91);
Activities in Sub Family: No known activity in this subfamily.
Mechanism: Retaining e
Clan: GH-A
3D Structure Status: ( β / α ) 8 barrel
Catalytic Nucleophile/Base: Glu (experimental)
Catalytic Proton Donor: Glu (experimental)
Note: Subfamiles established in (Hornung and Terrapon, 2024) [PMID:37585436]